L-homocysteine biosynthesis in Corynebacterium pseudopelargi
Subsystem of Corynebacterium-Pseudopelargi (paromita98/RECONSTRUCTION-OF-GENOME-SCALE-METABOLIC-MODEL), a genome-scale metabolic model of Corynebacterium pseudopelargi. It holds 4 reactions and 3 genes.

reaction | equation | compartment | EC | gene rule | PMID
Acetyl-CoA:L-homoserine O-acetyltransferase | Acetyl-CoA + L-Homoserine → CoA + O-Acetyl-L-homoserine | cytosol | 2.3.1.31 | NZ_CP033898_1_1883250_1884305 | -
O-acetyl-L-homoserine:methanethiol 3-amino-3-carboxypropyltransferase | MTTL + O-Acetyl-L-homoserine → H+ + L-Methionine + Acetate | cytosol | 2.5.1.49 | NZ_CP033898_1_1880594_1881892 | -
O-acetyl-L-homoserine:hydrogen sulfide S-(3-amino-3-carboxypropyl)transferase | O-Acetyl-L-homoserine + H2S → Acetate + Homocysteine | cytosol | 2.5.1.49 | NZ_CP033898_1_1880594_1881892 | -
O3-acetyl-L-serine:thiosulfate 2-amino-2-carboxyethyltransferase (reducing, L-cysteine-forming) | O-Acetyl-L-serine + H2S2O3 + trdrd → H+ + Acetate + L-Cysteine + Sulfite + trdox | cytosol | 2.5.1.49 | NZ_CP033898_1_1880594_1881892 or NZ_CP033898_1_444458_443538 | -